MapMan bin: Amino acid metabolism > shikimate group amino acid biosynthesis > tryptophan > tryptophan synthase heterodimer
Species: Oryza sativa Japonica Group
Database: MapMan bin assignment (MapMan store resource 541)
Identifier: 4.5.3.5
Parent bin: Amino acid metabolism > shikimate group amino acid biosynthesis > tryptophan
Child terms with annotated genes: Amino acid metabolism > shikimate group amino acid biosynthesis > tryptophan > tryptophan synthase heterodimer > subunit alpha (5); Amino acid metabolism > shikimate group amino acid biosynthesis > tryptophan > tryptophan synthase heterodimer > subunit beta (1)

Amino acid metabolism > shikimate group amino acid biosynthesis > tryptophan > tryptophan synthase heterodimer > subunit alpha (5):
- LOC4334425 (tryptophan synthase alpha chain)
- LOC4334427 (indole-3-glycerol phosphate lyase, chloroplastic)
- LOC4342571 (tryptophan synthase alpha chain)
- LOC9268807 (tryptophan synthase alpha chain)
- LOC9270552 (indole-3-glycerol phosphate lyase, chloroplastic)

Amino acid metabolism > shikimate group amino acid biosynthesis > tryptophan > tryptophan synthase heterodimer > subunit beta (1):
- LOC4344612 (tryptophan synthase beta chain 1)
